Organism: Secale cereale
Source: MapMan bin assignment (PLAZA 5.0)

Genes assigned to this bin (5):
GWHGASIY020086, GWHGASIY020091, GWHGASIY026973, GWHGASIY026978, GWHGASIY038405

MapMan bin: Multi-process regulation > phosphatidylinositol and inositol phosphate system > degradation > 5-phosphatase activities > type-II inositol-polyphosphate 5-phosphatase
Identifier: 27.5.2.4.2
Parent bin: Multi-process regulation > phosphatidylinositol and inositol phosphate system > degradation > 5-phosphatase activities
